# activin signaling pathway

Organism: Canis lupus familiaris
Source: Rat Genome Database Pathway Ontology annotations
Evidence codes: ISO sequence orthology

Activins are members of the TGF-beta superfamily of growth factors. The pathway plays important roles in embryonic development, inflammation and reproductive biology. Deregulation of activin signaling contributes to a number of pathological conditions.

Genes annotated directly (8):
- ACVR1 (activin A receptor type 1): ISO from PID; ISO PMID:12770730
- ACVR1B (activin A receptor type 1B): ISO PMID:12770730
- ACVR2A (activin A receptor type 2A): ISO PMID:12770730
- ACVR2B (activin A receptor type 2B): ISO PMID:12770730
- ACVRL1 (activin A receptor like type 1): ISO from PID; ISO PMID:12770730
- FKBP1A (FKBP prolyl isomerase 1A): ISO from PID
- SMAD2 (SMAD family member 2): ISO PMID:12770730
- SMAD3 (SMAD family member 3): ISO PMID:12770730

Identifier: PW:0000331
Parent terms: is a transforming growth factor-beta superfamily mediated signaling pathway; is a signaling pathway pertinent to development
